AGORA2 Clostridium baratii ERR1022470: Purine synthesis
Organism: Clostridium baratii ERR1022470
11 reactions and 9 genes.

reaction | equation | compartment | EC | gene rule | PMID
adenylsuccinate lyase | N6-(1,2-Dicarboxyethyl)-AMP <=> AMP + Fumarate | cytosol | 4.3.2.2 | ERR1022470.contigs.RAST.CDS.2715 | -
adenylosuccinate lyase | (S)-2-[5-Amino-1-(5-phospho-D-ribosyl)imidazole-4-carboxamido]succinate <=> 5-Amino-1-(5-Phospho-D-ribosyl)imidazole-4-carboxamide + Fumarate | cytosol | 4.3.2.2 | ERR1022470.contigs.RAST.CDS.2715 | -
Phosphoribosylaminoimidazolecarboxamide Formyltransferase | 10-Formyltetrahydrofolate + 5-Amino-1-(5-Phospho-D-ribosyl)imidazole-4-carboxamide <=> 5-Formamido-1-(5-phospho-D-ribosyl)imidazole-4-carboxamide + 5,6,7,8-Tetrahydrofolate | cytosol | 2.1.2.3 | ERR1022470.contigs.RAST.CDS.1777 and ERR1022470.contigs.RAST.CDS.1777 | -
IMP Cyclohydrolase | Water + IMP <=> 5-Formamido-1-(5-phospho-D-ribosyl)imidazole-4-carboxamide | cytosol | 2.1.2.3, 3.5.4.10 | ERR1022470.contigs.RAST.CDS.1777 and ERR1022470.contigs.RAST.CDS.1777 | -
Glutamine Phosphoribosyldiphosphate Amidotransferase | L-glutamine + Water + 5-Phospho-alpha-D-ribose 1-diphosphate => L-glutamate + Diphosphate + 5-Phospho-beta-D-ribosylamine | cytosol | 2.4.2.14 | ERR1022470.contigs.RAST.CDS.1780 | -
phosphoribosylglycinamide synthetase | ATP + Glycine + 5-Phospho-beta-D-ribosylamine => ADP + N1-(5-Phospho-D-ribosyl)glycinamide + proton + hydrogenphosphate | cytosol | 6.3.4.13 | ERR1022470.contigs.RAST.CDS.1776 | -
phosphoribosylglycinamide formyltransferase, irreversible | 10-Formyltetrahydrofolate + N1-(5-Phospho-D-ribosyl)glycinamide => N2-Formyl-N1-(5-phospho-D-ribosyl)glycinamide + proton + 5,6,7,8-Tetrahydrofolate | cytosol | 2.1.2.2 | ERR1022470.contigs.RAST.CDS.1778 | -
Phosphoribosylformylglycinamidine Synthase | ATP + N2-Formyl-N1-(5-phospho-D-ribosyl)glycinamide + L-glutamine + Water => ADP + 2-(Formamido)-N1-(5-phospho-D-ribosyl)acetamidine + L-glutamate + proton + hydrogenphosphate | cytosol | 6.3.5.3 | ERR1022470.contigs.RAST.CDS.1783 and ERR1022470.contigs.RAST.CDS.1783 and unknown gene | -
phosphoribosylaminoimidazole synthase | ATP + 2-(Formamido)-N1-(5-phospho-D-ribosyl)acetamidine => ADP + 5-amino-1-(5-phospho-D-ribosyl)imidazole + 2 proton + hydrogenphosphate | cytosol | 6.3.3.1 | ERR1022470.contigs.RAST.CDS.1779 | -
Phosphoribosylaminoimidazole carboxylase | 5-amino-1-(5-phospho-D-ribosyl)imidazole + ATP + Bicarbonate => 5-amino-1-(5-phospho-D-ribosyl)imidazole-4-carboxylate + ADP + proton + hydrogenphosphate | cytosol | 4.1.1.21 | unknown gene and ERR1022470.contigs.RAST.CDS.1782 | -
phosphoribosylaminoimidazolesuccinocarboxamide synthase | 5-amino-1-(5-phospho-D-ribosyl)imidazole-4-carboxylate + L-aspartate + ATP => (S)-2-[5-Amino-1-(5-phospho-D-ribosyl)imidazole-4-carboxamido]succinate + ADP + proton + hydrogenphosphate | cytosol | 6.3.2.6 | ERR1022470.contigs.RAST.CDS.1781 | -